# Glycerophospholipid metabolism - Lentilactobacillus buchneri subsp. silagei CD034
KEGG pathway lbn00564
Organism: Lentilactobacillus buchneri subsp. silagei CD034 (Prokaryotes > Bacteria > Bacilli > Lentilactobacillus)
Projected from a reference pathway through KEGG orthologs, so not all of it need apply to this organism.
Class: Metabolism > Lipid metabolism

[Reactions]
* Phosphatidate => CDP-diacylglycerol. CTP + Phosphatidate <=> Diphosphate + CDP-diacylglycerol (R01799, EC 2.7.7.41). Catalysed by phosphatidate cytidylyltransferase: cdsA (LBUCD034_1112).
* 1,2-Diacyl-sn-glycerol => Phosphatidate. ATP + 1,2-Diacyl-sn-glycerol <=> ADP + Phosphatidate (R02240, EC 2.7.1.107). Catalysed by diacylglycerol kinase (ATP): dgka7 (LBUCD034_1752).
* sn-Glycero-3-phosphocholine => sn-Glycerol 3-phosphate + Choline. sn-Glycero-3-phosphocholine + H2O <=> Choline + sn-Glycerol 3-phosphate (R01030, EC 3.1.4.46). Catalysed by glycerophosphoryl diester phosphodiesterase: glpQ1 (LBUCD034_0166), glpQ2 (LBUCD034_0174), LBUCD034_1020, glpQ (LBUCD034_1297), LBUCD034_2346.
* sn-Glycerol 3-phosphate <=> Glycerone phosphate. sn-Glycerol 3-phosphate + NAD+ <=> Glycerone phosphate + NADH + H+ (R00842, EC 1.1.1.94). Catalysed by glycerol-3-phosphate dehydrogenase (NAD(P)+): gpsA (LBUCD034_1462).
* 1-Acyl-sn-glycerol 3-phosphate => Phosphatidate. Phosphatidate + CoA <=> 1-Acyl-sn-glycerol 3-phosphate + Acyl-CoA (R02241, EC 2.3.1.51). Catalysed by 1-acyl-sn-glycerol-3-phosphate acyltransferase: plsC (LBUCD034_1101).
* sn-Glycerol 3-phosphate <=> Glycerone phosphate. sn-Glycerol 3-phosphate + NADP+ <=> Glycerone phosphate + NADPH + H+ (R00844, EC 1.1.1.94). Catalysed by glycerol-3-phosphate dehydrogenase (NAD(P)+): gpsA.
* sn-Glycerol 3-phosphate => CDP-glycerol. CTP + sn-Glycerol 3-phosphate <=> Diphosphate + CDP-glycerol (R00856, EC 2.7.7.39). Catalysed by glycerol-3-phosphate cytidylyltransferase: tagD (LBUCD034_1702).
* sn-Glycerol 3-phosphate => 1-Acyl-sn-glycerol 3-phosphate. Acyl phosphate + sn-Glycerol 3-phosphate <=> 1-Acyl-sn-glycerol 3-phosphate + Orthophosphate (R12241, EC 2.3.1.275). Catalysed by acyl phosphate:glycerol-3-phosphate acyltransferase: LBUCD034_1242.
* sn-Glycero-3-phosphoethanolamine => Ethanolamine + sn-Glycerol 3-phosphate. sn-Glycero-3-phosphoethanolamine + H2O <=> Ethanolamine + sn-Glycerol 3-phosphate (R01470, EC 3.1.4.46). Catalysed by glycerophosphoryl diester phosphodiesterase: glpQ1, glpQ2, LBUCD034_1020, glpQ, LBUCD034_2346.
* CDP-diacylglycerol => Phosphatidylglycerophosphate. CDP-diacylglycerol + sn-Glycerol 3-phosphate <=> CMP + Phosphatidylglycerophosphate (R01801, EC 2.7.8.5). Catalysed by CDP-diacylglycerol---glycerol-3-phosphate 3-phosphatidyltransferase: pgsA (LBUCD034_1046).
* Phosphatidylglycerophosphate => Phosphatidylglycerol. Phosphatidylglycerophosphate + H2O <=> Phosphatidylglycerol + Orthophosphate (R02029, EC 3.1.3.27). Catalysed by phosphatidylglycerophosphatase: LBUCD034_1330.
* Phosphatidylglycerol => Cardiolipin. 2 Phosphatidylglycerol <=> Cardiolipin + Glycerol (R07390, EC 2.7.8.-). Catalysed by cardiolipin synthase A/B: cls (LBUCD034_2302).
